One subsystem of Chlorella Ohadii GEM (fayazsoleymani/c_ohadii_GEM), a genome-scale metabolic model of Chlorella ohadii: 9 reactions and 22 genes.
The model file names no subsystems; reactions are grouped by the subsystem or pathway that their identifiers have in BiGG, VMH, KEGG or MetaCyc, so a group may be only a fragment of its pathway.

- acetyl-CoA [cytoplasm] + glyoxylate [cytoplasm] + H2O [cytoplasm] => pmet_MALSYN-RXN [0]. malate synthase A;Malate synthase G GlcB;malate synthase G (EC 2.3.3.9), encoded by KAI7842679.1 or KAI7842680.1 or KAI7843294.1 or KAI7843295.1 or KAI7843968.1. KEGG R00472.
- oxaloacetate [mitochondrion] + H2O [mitochondrion] + acetyl-CoA [mitochondrion] => pmet_CITSYN-RXN [0]. citrate synthase (EC 2.3.3.3, 2.3.3.16, 2.3.3.1), encoded by KAI7838690.1 or KAI7839387.1 or KAI7837259.1 or KAI7838692.1 or KAI7838041.1 or KAI7838691.1. KEGG R00351.
- succinate + ETR-Quinones => fumarate + ETR-Quinols in the mitochondrion. succinate dehydrogenase (quinone) (EC 1.3.5.1), encoded by KAI7835908.1.
- H2O + fumarate => (S)-malate in the mitochondrion. fumarase;fumarase B;fumarate hydratase;fumarase C;fumarase A (EC 4.2.1.2), encoded by KAI7836418.1. KEGG R01082.
- (S)-malate [mitochondrion] + NAD+ [mitochondrion] => pmet_MALATE-DEH-RXN [0]. malate dehydrogenase;malate dehydrogenase (NAD-linked);malate dehydrogenase (NAD) (EC 1.1.1.37), encoded by (KAI7836254.1 and KAI7845353.1) or KAI7836927.1 or KAI7845195.1. KEGG R00342.
- ATP + CoA + succinate => ADP + phosphate + succinyl-CoA in the mitochondrion. succinyl-CoA synthetase;succinyl-CoA ligase;succinate-CoA ligase;succinyl-CoA synthetase (ADP-forming);Succinyl-CoA ligase (EC 6.2.1.5), encoded by KAI7836378.1 and KAI7836379.1 and KAI7839672.1. KEGG R00405.
- NADP+ [cytoplasm] + THREO-DS-ISO-CITRATE [cytoplasm] + 8.87381e-06 prot_KAI7841107.1 [0] => 2-oxoglutarate [cytoplasm] + CO2 [cytoplasm] + NADPH [cytoplasm]. NADP+-dependent isocitrate dehydrogenase;NADP-dependent isocitrate dehydrogenase (EC 1.1.1.42), encoded by KAI7835418.1. KEGG R00267. Closed in the default model.
- citrate [mitochondrion] + 7.13179e-05 prot_KAI7840714.1 [0] => H2O [mitochondrion] + cis-Aconitate [mitochondrion]. citrate dehydratase;aconitase;aconitate hydratase;citrate hydro-lyase;citrate hydro-lyase (cis-aconitate-forming);Cytoplasmic aconitate hydratase, encoded by KAI7840319.1. KEGG R01325. Closed in the default model.
- H2O [mitochondrion] + cis-Aconitate [mitochondrion] + 6.92261e-05 prot_KAI7840564.1 [0] => D-threo-isocitrate [mitochondrion]. D-threo-isocitrate hydro-lyase (cis-aconitate-forming);aconitate hydratase;aconitase, encoded by KAI7840319.1. KEGG R01900. Closed in the default model.

Subsystem: TCA cycle V (2-oxoglutarate:ferredoxin oxidoreductase)